Organism: Homo sapiens

Predicted complexes listed under this subunit:
1. [this subunit], SFXN3 [hu.MAP3]

Subunit: TMX3